Menaquinone biosynthesis in Clostridium perfringens ATCC 13124

Genome GCF_000013285.1 (Clostridia); 4 of 12 orthologous groups present.

- MenH, 2-succinyl-6-hydroxy-2,4-cyclohexadiene-1-carboxylate synthase (COG0596; EC 4.2.99.20): CPF_RS02175 (WP_003455658.1, 279 aa), CPF_RS03815 (WP_011590359.1, 259 aa), CPF_RS12170 (WP_041702724.1, 339 aa)
  5-enolpyruvoyl-6-hydroxy-2-succinyl-cyclohex-3-ene-1-carboxylate = (1R,6R)-6-hydroxy-2-succinyl-cyclohexa-2,4-diene-1-carboxylate + pyruvate
- FadM, 1,4-dihydroxy-2-naphthoyl-CoA hydrolase (COG0824; EC 3.1.2.28): CPF_RS06935 (WP_011590705.1, 136 aa)
  1,4-dihydroxy-2-naphthoyl-CoA + H2O = 1,4-dihydroxy-2-naphthoate + CoA + H(+)
- Add, 6-amino-6-deoxyfutalosine deaminase (COG1816; EC 3.5.4.40): CPF_RS13835 (WP_011591150.1, 332 aa)
  6-amino-6-deoxyfutalosine + H2O + H(+) = futalosine + NH4(+)
- MtnN, Futalosine hydrolase (COG0775; EC 3.2.2.26): CPF_RS00330 (WP_003458181.1, 231 aa), CPF_RS06375 (WP_003458557.1, 266 aa)
  futalosine + H2O = dehypoxanthine futalosine + hypoxanthine
Not found in this genome: MenF (COG1169), MenD (COG1165), MenC (COG1441), MenE/FadK (COG0318), MenB (COG0447), MenA (COG1575), MqnA (COG1427), MqnD (COG2107)
